One subsystem of AGORA2 Escherichia coli ERR2221250, a genome-scale metabolic model of Escherichia coli ERR2221250, version 2.01: 9 reactions and 14 genes.

- D-Glutamate <=> L-glutamate in the cytosol. glutamate racemase (EC 5.1.1.3), encoded by ERR2221250.contigs.RAST.CDS.1279.
- 4-Aminobutanoate + 2-Oxoglutarate <=> L-glutamate + Succinic semialdehyde in the cytosol. 4-aminobutyrate transaminase (EC 2.6.1.19), encoded by ERR2221250.contigs.RAST.CDS.684.
- ATP + L-glutamate + Ammonium => ADP + L-glutamine + H+ + phosphate in the cytosol. Glutamine Synthetase (EC 6.3.1.2), encoded by ERR2221250.contigs.RAST.CDS.2111.
- L-glutamine + H2O => L-glutamate + Ammonium in the cytosol. glutaminase (EC 1.4.1.13, 1.4.7.1, 3.5.1.2, 3.5.1.38, 4.3.3.6, 6.3.4.2, 6.3.5.2, 6.3.5.4, 6.3.5.5), encoded by ERR2221250.contigs.RAST.CDS.897 or ERR2221250.contigs.RAST.CDS.5134.
- L-glutamate + H+ => 4-Aminobutanoate + CO2 in the cytosol. Glutamate Decarboxylase (EC 4.1.1.15), encoded by ERR2221250.contigs.RAST.CDS.5112 or ERR2221250.contigs.RAST.CDS.1872 or ERR2221250.contigs.RAST.CDS.1509 or ERR2221250.contigs.RAST.CDS.4936.
- L-glutamate + H2O + NADP+ <=> 2-Oxoglutarate + H+ + NADPH + Ammonium in the cytosol. glutamate dehydrogenase (NADP) (EC 1.4.1.4), encoded by ERR2221250.contigs.RAST.CDS.5348.
- 2 L-glutamate + NADP+ <=> 2-Oxoglutarate + L-glutamine + H+ + NADPH in the cytosol. L-Glutamate:NADP+ oxidoreductase (transaminating) (EC 1.4.1.13), encoded by (ERR2221250.contigs.RAST.CDS.4727 or ERR2221250.contigs.RAST.CDS.697) and ERR2221250.contigs.RAST.CDS.4726.
- 1-Pyrroline-5-carboxylate + 2 H2O + NAD+ => L-glutamate + H+ + NADH in the cytosol. 1-pyrroline-5-carboxylate dehydrogenase (EC 1.5.1.12), encoded by ERR2221250.contigs.RAST.CDS.3624.
- L-Glutamate 5-semialdehyde + H2O + NAD+ => L-glutamate + 2 H+ + NADH in the cytosol. 1-pyrroline-5-carboxylate dehydrogenase (EC 1.5.1.12), encoded by ERR2221250.contigs.RAST.CDS.3624.

Subsystem: Glutamate metabolism